cinnamate esters biosynthesis

Organism: Cucumis melo
Source: MuskmelonCyc enzyme list, placed on PMN pathways by enzyme name (computationally predicted pathway/genome database)

Steps:
1. UDP-α-D-glucose + trans-cinnamate => UDP + trans-cinnamoyl-β-D-glucoside (EC 2.4.1.177; CINNAMATE-GLUCOSYLTRANSFERASE-RXN)
   enzyme: trans-cinnamate glucosyltransferase, encoded by MELO3C027680.2, MELO3C018464.2, MELO3C018465.2, MELO3C018468.2, MELO3C018469.2, MELO3C034493.2, MELO3C031436.2, MELO3C019528.2

Genes (8): MELO3C027680.2, MELO3C018464.2, MELO3C018465.2, MELO3C018468.2, MELO3C018469.2, MELO3C034493.2, MELO3C031436.2, MELO3C019528.2

Identifier: PWY-5968
Pathway class: Cinnamate Biosynthesis
Evidence in the reference record: computational

Summary (from the reference record of this pathway):
Fragaria x ananassa fruits accumulate cinnamoyl glucose esters during fruit ripening. These esters may be the precursors of the extensive secondary metabolites that contribute to aroma and flavor of the fully ripe fruits. These glucosides either serves as storage compounds, activated intermediates or as bioactive defense compounds [PMID 17323078]. In Vanilla planifolia cultures, the induction of UDP-glc;trans cinnamic acid glucosyl-transferase happens after 24 hours after being elicited with kinetin [PMID 16668858]. trans-cinnamoyl-β-D-glucoside is an intermediate in the chlorogenic acid biosynthesis of Ipomoea batatas [PMID 6231280].
